Organism: Marchantia polymorpha
Source: MapMan bin assignment (MapMan store resource 538)

Genes assigned to this bin (2):
- mapoly0013s0139
- mapoly0083s0020

MapMan bin: Protein biosynthesis > ribosome biogenesis > small ribosomal subunit (SSU) > SSU proteome > component uS8
Identifier: 17.1.3.1.11
Parent bin: Protein biosynthesis > ribosome biogenesis > small ribosomal subunit (SSU) > SSU proteome
